# Cellular respiration > glycolysis > cytosolic glycolysis > pyruvate kinase

Organism: Chara braunii
Source: MapMan bin assignment (PLAZA 5.0)

Genes assigned to this bin (4):
CBR_g41473, CBR_g46851, CBR_g72629, CBR_g8834

Identifier: 2.1.1.8
Parent bin: Cellular respiration > glycolysis > cytosolic glycolysis
